Organism: Salmonella enterica subsp. arizonae. Proteins placed by automatic annotation (unreviewed entries).

Sub-pathway: ppGpp from GDP
Step 1 of 1: guanosine-3',5'-bis(diphosphate) 3'-diphosphatase (EC 3.1.7.2). Genes: spoT (NCTC7307_00097, A0A2X4SVB4)
  guanosine 3',5'-bis(diphosphate) + H2O = GDP + diphosphate + H(+) [RHEA:14253]

Sub-pathway: ppGpp from GTP
Step 2 of 2: guanosine-5'-triphosphate,3'-diphosphate diphosphatase (EC 3.6.1.40). Genes: gppA (NCTC7307_05637, A0A2X4TZL5)
  guanosine 3'-diphosphate 5'-triphosphate + H2O = guanosine 3',5'-bis(diphosphate) + phosphate + H(+) [RHEA:13073]

Pathway: ppGpp biosynthesis (purine metabolism) in Salmonella enterica subsp. arizonae.
